# Phytohormone action > abscisic acid > perception and signalling > receptor activities > recruitment factor (CAR)

Organism: Chenopodium quinoa
Source: MapMan bin assignment (PLAZA 5.0)

Genes assigned to this bin (8):
LOC110735126, LOC110726046, LOC110730688, LOC110716232, LOC110694425, AUR62025778, AUR62039519, AUR62039520

Identifier: 11.1.2.1.2
Parent bin: Phytohormone action > abscisic acid > perception and signalling > receptor activities
